Protein translocation > mitochondrion > inner mitochondrion membrane TIM translocation system
Brassica oleracea, MapMan bin assignment (PLAZA 5.0)

Identifier: 23.2.3
Parent bin: Protein translocation > mitochondrion
Child terms with annotated genes: Protein translocation > mitochondrion > inner mitochondrion membrane TIM translocation system > component Pam16 (4); Protein translocation > mitochondrion > inner mitochondrion membrane TIM translocation system > component Pam18 (5); Protein translocation > mitochondrion > inner mitochondrion membrane TIM translocation system > component Tim44 (2); Protein translocation > mitochondrion > inner mitochondrion membrane TIM translocation system > component Tim17 (6); Protein translocation > mitochondrion > inner mitochondrion membrane TIM translocation system > component Tim23 (4); Protein translocation > mitochondrion > inner mitochondrion membrane TIM translocation system > component Tim21 (2); Protein translocation > mitochondrion > inner mitochondrion membrane TIM translocation system > phosphatase component Tim50 (2); Protein translocation > mitochondrion > inner mitochondrion membrane TIM translocation system > component B14-7 (2)

Protein translocation > mitochondrion > inner mitochondrion membrane TIM translocation system > component Pam16 (4):
BolC8t51036H, BolC4t24915H, BolC6t37768H, BolC3t18778H

Protein translocation > mitochondrion > inner mitochondrion membrane TIM translocation system > component Pam18 (5):
BolC2t06072H, BolC3t12687H, BolC1t05439H, BolC9t60105H, BolC3t14700H

Protein translocation > mitochondrion > inner mitochondrion membrane TIM translocation system > component Tim44 (2):
BolC7t40497H, BolC9t54440H

Protein translocation > mitochondrion > inner mitochondrion membrane TIM translocation system > component Tim17 (6):
BolC3t13101H, BolC3t14818H, BolC4t22653H, BolC8t49643H, BolC8t49644H, BolC8t49645H

Protein translocation > mitochondrion > inner mitochondrion membrane TIM translocation system > component Tim23 (4):
BolC2t09074H, BolC6t39744H, BolC8t49439H, BolC5t30298H

Protein translocation > mitochondrion > inner mitochondrion membrane TIM translocation system > component Tim21 (2):
- BolC9t52939H
- BolC8t50598H

Protein translocation > mitochondrion > inner mitochondrion membrane TIM translocation system > phosphatase component Tim50 (2):
BolC6t36829H, BolC3t21627H

Protein translocation > mitochondrion > inner mitochondrion membrane TIM translocation system > component B14-7 (2):
BolC4t21974H, BolC4t28455H
